Styrene degradation in Cryptococcus neoformans
Subsystem of Cryptococcus neoformans var. grubii H99 (sysyboom/iCNG99), a genome-scale metabolic model of Cryptococcus neoformans. It holds 9 reactions and 5 genes.

reaction | equation | compartment | EC | gene rule | PMID
R02536_c: Phenylacetaldehyde:NAD+ oxidoreductase | Phenylacetaldehyde + NAD+ + H2O <-> Phenylacetic acid + NADH + 2 H+ | cytoplasm | 1.2.1.5, 1.2.1.39 | CNAG_06010 or CNAG_06018 | -
R02540_c: 2-phenylacetamide amidohydrolase | H2O + H+ + 2-Phenylacetamide -> Phenylacetic acid + Ammonia | cytoplasm | 3.5.1.4 | CNAG_02365 or CNAG_06482 | -
R05551_c: AMID5 | H2O + Acrylamide -> Ammonia + Acrylic acid | cytoplasm | 3.5.1.4 | CNAG_02365 or CNAG_06482 | -
R02540_m: 2-phenylacetamide amidohydrolase | H2O + H+ + 2-Phenylacetamide -> Phenylacetic acid + Ammonia | mitochondria | 3.5.1.4 | CNAG_02365 or CNAG_06482 | -
R05551_m: AMID5 | H2O + Acrylamide -> Ammonia + Acrylic acid | mitochondria | 3.5.1.4 | CNAG_02365 or CNAG_06482 | -
R07855_c: phenylacetonitrile aminohydrolase | Phenylacetonitrile + 2 H2O -> Phenylacetic acid + Ammonia | cytoplasm | 3.5.5.1 | CNAG_00507 | -
R02519_c: Homogentisate:oxygen 1,2-oxidoreductase (decyclizing) | Oxygen + Homogentisate -> H+ + 4-Maleylacetoacetate | cytoplasm | 1.13.11.5 | - | -
R03181_c: 4-Maleylacetoacetate cis-trans-isomerase | 4-Maleylacetoacetate -> 4-Fumarylacetoacetate | cytoplasm | 5.2.1.2 | - | -
R01364_c: 4-Fumarylacetoacetate fumarylhydrola | H2O + 4-Fumarylacetoacetate -> H+ + Fumarate + Acetoacetate | cytoplasm | 3.7.1.2 | - | -

Genes: CNAG_06010, CNAG_06018, CNAG_02365, CNAG_06482, CNAG_00507